# Peroxisome - Lysobacter auxotrophicus
KEGG pathway laux04146
Organism: Lysobacter auxotrophicus (Prokaryotes > Bacteria > other Gammaproteobacteria > Lysobacter)
Derived from the reference map by orthology, which does not show that the pathway is active here.
Class: Cellular Processes > Transport and catabolism

Genes:
* LA521A_20440: long-chain fatty acid--CoA ligase [K01897; EC 6.2.1.3]
* nudC (LA521A_32670): NAD(+) diphosphatase [K03426; EC 3.6.1.22]
* LA521A_36860: NADP-dependent isocitrate dehydrogenase [K00031; EC 1.1.1.42]
* LA521A_23170: hydroxymethylglutaryl-CoA lyase [K01640; EC 4.1.3.4]
* LA521A_12610: catalase [K03781; EC 1.11.1.6]
* LA521A_16070: catalase [K03781; EC 1.11.1.6]
* LA521A_36570: superoxide dismutase family protein [K04565; EC 1.15.1.1]
* LA521A_27830: superoxide dismutase [Fe] [K04564; EC 1.15.1.1]
